Gut microbiome atlas model msp_0690: Histidine metabolism
Organism: unclassified Faecalibacterium (metagenomic species pangenome msp_0690)
4 reactions.
The model file names no subsystems; reactions are grouped by the subsystem or pathway that their identifiers have in BiGG, VMH, KEGG or MetaCyc, so a group may be only a fragment of its pathway.

- H2O + L-histidinol-phosphate → Phosphate + H+ + L-Histidinol in the cytosol. L-Histidinol-phosphate phosphohydrolase (EC 3.1.3.15), no gene assigned.
- 2-Oxoglutarate + L-histidinol-phosphate ⇌ L-Glutamate + imidazole acetol-phosphate in the cytosol. 5-Amino-2-oxopentanoate:2-oxoglutarate aminotransferase (EC 2.6.1.9), no gene assigned.
- L-Glutamate + 5-Formiminotetrahydrofolate ⇌ Tetrahydrofolate + N-Formimino-L-glutamate in the cytosol. 5-Formiminotetrahydrofolate:L-glutamate N-formiminotransferase (EC 2.1.2.5), no gene assigned.
- L-Glutamine + phosphoribulosylformimino-AICAR-phosphate → L-Glutamate + H+ + D-erythro-imidazol-glycerol-phosphate + AICAR in the cytosol. Imidazole-glycerol-3-phosphate synthase (EC 2.4.2.-, 4.1.3.-, 4.3.2.10), no gene assigned.